Organism: Plasticicumulans lactativorans. Proteins placed by automatic annotation (unreviewed entries).

Sub-pathway: ADP-L-glycero-beta-D-manno-heptose from D-glycero-beta-D-manno-heptose 7-phosphate
Step 1 of 4: D-glycero-beta-D-manno-heptose-7-phosphate kinase (EC 2.7.1.167); D-glycero-beta-D-manno-heptose 1-phosphate adenylyltransferase (EC 2.7.7.70). Genes: hldE (EV699_10714, A0A4R2L6R9)
  D-glycero-beta-D-manno-heptose 7-phosphate + ATP = D-glycero-beta-D-manno-heptose 1,7-bisphosphate + ADP + H(+) [RHEA:27473]
  D-glycero-beta-D-manno-heptose 1-phosphate + ATP + H(+) = ADP-D-glycero-beta-D-manno-heptose + diphosphate [RHEA:27465]

Pathway: ADP-L-glycero-beta-D-manno-heptose biosynthesis (nucleotide-sugar biosynthesis) in Plasticicumulans lactativorans.
